Organism: Latimeria chalumnae. Proteins placed by automatic annotation (unreviewed entries).

Member: cytochrome-c oxidase (EC 7.1.1.9). Genes: co1 (A1IHG9), Q9PSF7
  4 Fe(II)-[cytochrome c] + O2 + 8 H(+)(in) = 4 Fe(III)-[cytochrome c] + 2 H2O + 4 H(+)(out) [RHEA:11436]
Other members. Genes: LOC102367119 (H2ZWA8), COX4I1 (H2ZZZ7), LOC102349579 (H3AIK8), LOC102348448 (H3AL58), LOC102346907 (H3AVG1), LOC102353572 (M3XHZ6), LOC102354360 (M3XLC3)

Pathway: oxidative phosphorylation (energy metabolism) in Latimeria chalumnae.
